Organism: Brucella grignonensis. Proteins placed by automatic annotation (unreviewed entries).

Sub-pathway: malonyl-CoA from acetyl-CoA
Step 1 of 1: biotin carboxylase (EC 6.3.4.14). Genes: accC (CEV33_2859, A0A256F2X1)
  N(6)-biotinyl-L-lysyl-[protein] + hydrogencarbonate + ATP = N(6)-carboxybiotinyl-L-lysyl-[protein] + ADP + phosphate + H(+) [RHEA:13501]
Step 1 of 1: acetyl-CoA carboxytransferase (EC 2.1.3.15). Genes: accA (CEV33_1510, A0A256FAR1), accD (CEV33_1615, A0A256FCA1)
  N(6)-carboxybiotinyl-L-lysyl-[protein] + acetyl-CoA = N(6)-biotinyl-L-lysyl-[protein] + malonyl-CoA [RHEA:54728]

Pathway: malonyl-CoA biosynthesis (lipid metabolism) in Brucella grignonensis.
